Organism: Pseudodonghicola xiamenensis. Proteins placed by automatic annotation (unreviewed entries).

Sub-pathway: AMP from IMP
Step 1 of 2: adenylosuccinate synthase (EC 6.3.4.4). Genes: purA (GCM10010961_21290, A0A8J3H8I0)
  IMP + L-aspartate + GTP = N(6)-(1,2-dicarboxyethyl)-AMP + GDP + phosphate + 2 H(+) [RHEA:15753]
Step 2 of 2: adenylosuccinate lyase (EC 4.3.2.2). Genes: purB (GCM10010961_25290, A0A8J3MDX8)
  N(6)-(1,2-dicarboxyethyl)-AMP = fumarate + AMP [RHEA:16853]
  (2S)-2-[5-amino-1-(5-phospho-beta-D-ribosyl)imidazole-4-carboxamido]succinate = 5-amino-1-(5-phospho-beta-D-ribosyl)imidazole-4-carboxamide + fumarate [RHEA:23920]

Pathway: AMP biosynthesis via de novo pathway (purine metabolism) in Pseudodonghicola xiamenensis.
